Organism: Aneurinibacillus aneurinilyticus ATCC 12856. Proteins placed by automatic annotation (unreviewed entries).

Sub-pathway: acetyl-CoA from acetate
Step 1 of 2: acetate kinase (EC 2.7.2.1). Genes: ackA (HMPREF0083_01762, U1X6I4)
  acetate + ATP = acetyl phosphate + ADP [RHEA:11352]

Pathway: acetyl-CoA biosynthesis (metabolic intermediate biosynthesis) in Aneurinibacillus aneurinilyticus ATCC 12856.
